# Cell cycle organisation > DNA replication > preinitiation > origin recognition complex > component ORC5

Organism: Digitaria exilis
Source: MapMan bin assignment (PLAZA 5.0)

Genes assigned to this bin (2):
- Dexi9A01G0007990
- Dexi9B01G0007560

Identifier: 13.2.1.1.5
Parent bin: Cell cycle organisation > DNA replication > preinitiation > origin recognition complex
